Pathway: Mismatch repair - Pyrococcus sp. ST04
KEGG pathway pys03430
Organism: Pyrococcus sp. ST04 (Prokaryotes > Archaea > Methanobacteriota > Pyrococcus)
Projected from a reference pathway through KEGG orthologs, so not all of it need apply to this organism.
Class: Genetic Information Processing > Replication and repair

Genes
- Py04_0629: DNA mismatch recognition protein [K07456]
- Py04_0131: Phosphoesterase, RecJ-like protein [K07462; EC 3.1.-.-]
- Py04_1094: DNA polymerase sliding clamp [K04802]
- Py04_1516: ATP-dependent DNA ligase [K10747; EC 6.5.1.1, 6.5.1.6, 6.5.1.7]
